Organism: Thalassovita mangrovi. Proteins placed by automatic annotation (unreviewed entries).

Member: tRNA (guanine(46)-N(7))-methyltransferase (EC 2.1.1.33). Genes: trmB (GR167_17725, A0A6L8LM81)
  guanosine(46) in tRNA + S-adenosyl-L-methionine = N(7)-methylguanosine(46) in tRNA + S-adenosyl-L-homocysteine [RHEA:42708]

Pathway: N(7)-methylguanine-tRNA biosynthesis (trna modification) in Thalassovita mangrovi.
